Organism: Ralstonia pseudosolanacearum GMI1000, genome GCF_000009125.1 (Betaproteobacteria); 8 of 12 orthologous groups of one pathway present.

- RlmE, 23S rRNA U2552 (ribose-2'-O)-methylase RlmE/FtsJ (COG0293; EC 2.1.1.166): RS_RS07650 (WP_011001472.1, 221 aa)
  uridine(2552) in 23S rRNA + S-adenosyl-L-methionine = 2'-O-methyluridine(2552) in 23S rRNA + S-adenosyl-L-homocysteine + H(+)
- RlmH, 23S rRNA pseudoU1915 N3-methylase RlmH (COG1576; EC 2.1.1.177): RS_RS11015 (WP_011002123.1, 156 aa)
  pseudouridine(1915) in 23S rRNA + S-adenosyl-L-methionine = N(3)-methylpseudouridine(1915) in 23S rRNA + S-adenosyl-L-homocysteine + H(+)
- RlmJ, 23S rRNA A2030 N6-methylase RlmJ (COG2961; EC 2.1.1.266): RS_RS16875 (WP_011003249.1, 285 aa)
  adenosine(2030) in 23S rRNA + S-adenosyl-L-methionine = N(6)-methyladenosine(2030) in 23S rRNA + S-adenosyl-L-homocysteine + H(+)
- RlmK, 23S rRNA G2069 N7-methylase RlmK or C1962 C5-methylase RlmI (COG1092; EC 2.1.1.264): RS_RS00255 (WP_011000018.1, 397 aa)
  guanosine(2069) in 23S rRNA + S-adenosyl-L-methionine = N(2)-methylguanosine(2069) in 23S rRNA + S-adenosyl-L-homocysteine + H(+)
- RlmL, 23S rRNA G2445 N2-methylase RlmL (COG0116; EC 2.1.1.173): RS_RS13705 (WP_011002646.1, 471 aa)
  guanosine(2445) in 23S rRNA + S-adenosyl-L-methionine = N(2)-methylguanosine(2445) in 23S rRNA + S-adenosyl-L-homocysteine + H(+)
- RlmN, 23S rRNA A2503 and tRNA A37 adenine C2-methylase RlmN (COG0820; EC 2.1.1.192): RS_RS06070 (WP_011001162.1, 383 aa)
  (1) adenosine(2503) in 23S rRNA + 2 reduced [2Fe-2S]-[ferredoxin] + 2 S-adenosyl-L-methionine = 2-methyladenosine(2503) in 23S rRNA + 5'-deoxyadenosine + L-methionine + 2 oxidized [2Fe-2S]-[ferredoxin] + S-adenosyl-L-homocysteine. (2) adenosine(37) in tRNA + 2 reduced [2Fe-2S]-[ferredoxin] + 2 S-adenosyl-L-methionine = 2-methyladenosine(37) in tRNA + 5'-deoxyadenosine + L-methionine + 2 oxidized [2Fe-2S]-[ferredoxin] + S-adenosyl-L-homocysteine
- RlhA, 23S rRNA C2501 and tRNA U34 5'-hydroxylation protein RlhA/YrrN/YrrO (COG0826): RS_RS21790 (WP_011004261.1, 294 aa), RS_RS21795 (WP_011004262.1, 339 aa)
- RluA, 23S rRNA- or tRNA-specific pseudouridine synthase RluA (COG0564; EC 5.4.99.28;EC 5.4.99.29): RS_RS05155 (WP_016723260.1, 346 aa), RS_RS08205 (WP_020832112.1, 370 aa)
  uridine(32) in tRNA = pseudouridine(32) in tRNA; uridine(746) in 23S rRNA = pseudouridine(746) in 23S rRNA
Not found in this genome: RlmF (COG3129), RlmM (COG2933), MrnC (COG1939), YhaM (COG3481)

Pathway or system: 23S rRNA modification.
